Molybdopterin biosynthesis in Longitalea SCSIO 12813

Genome GCF_030845195.1 (Bacteroidota); 9 of 12 orthologous groups present.

- ModA, ABC-type molybdate transport system, periplasmic component (COG0725): RA156_RS03145 (WP_306642703.1, 260 aa)
- ModB, ABC-type molybdate transport system, permease component (COG4149): RA156_RS03150 (WP_306642705.1, 223 aa)
- MoaA, GTP 3',8-cyclase MoaA (COG2896; EC 4.1.99.22): RA156_RS06710 (WP_306643794.1, 328 aa)
- MoaC, Molybdenum cofactor biosynthesis enzyme MoaC (COG0315; EC 4.6.1.17): RA156_RS06720 (WP_306643796.1, 159 aa)
- MoaE, Molybdopterin synthase catalytic subunit MoaE (COG0314; EC 2.8.1.12): RA156_RS06730 (WP_306643798.1, 142 aa)
- MoaD, Molybdopterin synthase sulfur carrier subunit MoaD (COG1977; EC 2.8.1.12): RA156_RS06735 (WP_306643799.1, 77 aa), RA156_RS13550 (WP_306640814.1, 92 aa)
- MobA, Molybdopterin-guanine dinucleotide biosynthesis protein A (COG0746; EC 2.7.7.77): RA156_RS06725 (WP_306643797.1, 368 aa)
- ThiF, Molybdopterin biosynthesis adenylyltransferase (COG0476; EC 2.7.7.80): RA156_RS13555 (WP_306640815.1, 389 aa)
- MoeA, Molybdopterin Mo-transferase (COG0303; EC 2.10.1.1): RA156_RS06715 (WP_306643795.1, 397 aa)
Not found in this genome: ModC (COG4148), MobB (COG1763), MoaB (COG0521)
